Ribosome 50S subunit in Oecophyllibacter saccharovorans Ha5

Genome GCF_006542375.1 (Alphaproteobacteria); 32 of 33 orthologous groups present.

- RplA, Ribosomal protein L1 (COG0081): E3E11_RS01870 (WP_141450939.1, 230 aa)
- RplB, Ribosomal protein L2 (COG0090): E3E11_RS01810 (WP_141450929.1, 277 aa)
- RplC, Ribosomal protein L3 (COG0087): E3E11_RS01825 (WP_141450931.1, 227 aa)
- RplD, Ribosomal protein L4 (COG0088): E3E11_RS01820 (WP_141452047.1, 204 aa)
- RplE, Ribosomal protein L5 (COG0094): E3E11_RS01765 (WP_141450913.1, 185 aa)
- RplF, Ribosomal protein L6P/L9E (COG0097): E3E11_RS01750 (WP_141450908.1, 178 aa)
- RplI, Ribosomal protein L9 (COG0359): E3E11_RS01540 (WP_141450857.1, 209 aa)
- RplJ, Ribosomal protein L10 (COG0244): E3E11_RS01865 (WP_141450938.1, 174 aa)
- RplK, Ribosomal protein L11 (COG0080): E3E11_RS01875 (WP_141450940.1, 144 aa)
- RplL, Ribosomal protein L7/L12 (COG0222): E3E11_RS01860 (WP_141450937.1, 125 aa)
- RplM, Ribosomal protein L13 (COG0102): E3E11_RS05405 (WP_194149587.1, 159 aa)
- RplN, Ribosomal protein L14 (COG0093): E3E11_RS01775 (WP_141450917.1, 122 aa)
- RplO, Ribosomal protein L15 (COG0200): E3E11_RS01730 (WP_141450901.1, 163 aa)
- RplP, Ribosomal protein L16/L10AE (COG0197): E3E11_RS01790 (WP_141450923.1, 138 aa)
- RplQ, Ribosomal protein L17 (COG0203): E3E11_RS01700 (WP_141450894.1, 139 aa)
- RplR, Ribosomal protein L18 (COG0256): E3E11_RS01745 (WP_141450905.1, 120 aa)
- RplS, Ribosomal protein L19 (COG0335): E3E11_RS01170 (WP_141450798.1, 131 aa)
- RplT, Ribosomal protein L20 (COG0292): E3E11_RS01380 (WP_141450833.1, 117 aa)
- RplU, Ribosomal protein L21 (COG0261): E3E11_RS00890 (WP_141450754.1, 106 aa)
- RplV, Ribosomal protein L22 (COG0091): E3E11_RS01800 (WP_141450927.1, 141 aa)
- RplW, Ribosomal protein L23 (COG0089): E3E11_RS01815 (WP_194149557.1, 98 aa)
- RplX, Ribosomal protein L24 (COG0198): E3E11_RS01770 (WP_141450915.1, 106 aa)
- RplY, Ribosomal protein L25 (general stress protein Ctc) (COG1825): E3E11_RS04300 (WP_141451326.1, 215 aa)
- RpmA, Ribosomal protein L27 (COG0211): E3E11_RS00895 (WP_141450755.1, 88 aa)
- RpmB, Ribosomal protein L28 (COG0227): E3E11_RS00785 (WP_141450738.1, 102 aa)
- RpmC, Ribosomal protein L29 (COG0255): E3E11_RS01785 (WP_141450921.1, 75 aa)
- RpmD, Ribosomal protein L30/L7E (COG1841): E3E11_RS01735 (WP_141450902.1, 61 aa)
- RpmE, Ribosomal protein L31 (COG0254): E3E11_RS08270 (WP_141451968.1, 76 aa)
- RpmF, Ribosomal protein L32 (COG0333): E3E11_RS00825 (WP_141450745.1, 68 aa)
- RpmG, Ribosomal protein L33 (COG0267): E3E11_RS07825 (WP_141451892.1, 55 aa)
- RpmH, Ribosomal protein L34 (COG0230): E3E11_RS07185 (WP_141451791.1, 44 aa)
- RpmI, Ribosomal protein L35 (COG0291): E3E11_RS01385 (WP_141450834.1, 68 aa)
Not found in this genome: RpmJ (COG0257)
